Pathway: Pentose and glucuronate interconversions - Orrella daihaiensis
KEGG pathway odh00040
Organism: Orrella daihaiensis (Prokaryotes > Bacteria > Betaproteobacteria > Orrella)
Projected from a reference pathway through KEGG orthologs, so not all of it need apply to this organism.
Only part of this genome's gene assignments is listed here.
Class: Metabolism > Carbohydrate metabolism

Reactions:
  UDP-glucose <=> UDP-glucuronate. UDP-glucose + H2O + 2 NAD+ <=> UDP-glucuronate + 2 NADH + 2 H+ (R00286, EC 1.1.1.22). Catalysed by UDPglucose 6-dehydrogenase: DHf2319_08050.
  D-Glucose 1-phosphate => UDP-glucose. UTP + D-Glucose 1-phosphate <=> Diphosphate + UDP-glucose (R00289, EC 2.7.7.9). Catalysed by UTP--glucose-1-phosphate uridylyltransferase: galU (DHf2319_05740).
  D-Ribulose 5-phosphate <=> D-Xylulose 5-phosphate (R01529, EC 5.1.3.1). Catalysed by ribulose-phosphate 3-epimerase: rpe (DHf2319_12905).
